Phospholipid metabolism in Drosophila virilis

Class: Lipid metabolism. Proteins placed by automatic annotation (unreviewed entries).

Other members. Genes: Dvir\GJ24555 (Dvir_GJ24555, B4LZA8), Dvir\GJ19019 (Dvir_GJ19019, B4M363)
